MapMan bin: Lipid metabolism > lipid degradation > sphingolipid degradation
Species: Daucus carota
Database: MapMan bin assignment (PLAZA 5.0)
Identifier: 5.7.5
Parent bin: Lipid metabolism > lipid degradation
Child terms with annotated genes: Lipid metabolism > lipid degradation > sphingolipid degradation > glucosylceramidase (GCD) (5); Lipid metabolism > lipid degradation > sphingolipid degradation > ceramidase activities (4); Lipid metabolism > lipid degradation > sphingolipid degradation > sphingosine kinase (1); Lipid metabolism > lipid degradation > sphingolipid degradation > sphingosine-1-phosphate lyase (1)

Lipid metabolism > lipid degradation > sphingolipid degradation > glucosylceramidase (GCD) (5):
DCAR_029164 DCAR_024488 DCAR_030790 DCAR_026598 DCAR_006658

Lipid metabolism > lipid degradation > sphingolipid degradation > ceramidase activities (4):
DCAR_016752 DCAR_026628 DCAR_007407 DCAR_027913

Lipid metabolism > lipid degradation > sphingolipid degradation > sphingosine kinase (1):
- DCAR_028122

Lipid metabolism > lipid degradation > sphingolipid degradation > sphingosine-1-phosphate lyase (1):
- DCAR_024662
